Pathway: Integrated stress response (ISR) signaling pathway - Candidatus Haliotispira prima
KEGG pathway hpri04156
Organism: Candidatus Haliotispira prima (Prokaryotes > Bacteria > Spirochaetota > Haliotispira)
Derived from the reference map by orthology, which does not show that the pathway is active here.
Only part of this genome's gene assignments is listed here.
Class: Cellular Processes > Cell growth and death

[Genes]
- dnaK (P0082_09050): molecular chaperone DnaK [K04043]
- groL (P0082_03465): chaperonin GroEL [K04077; EC 5.6.1.7]
- htpG (P0082_06885): molecular chaperone HtpG [K04079]
